Organism: Caballeronia arationis. Proteins placed by automatic annotation (unreviewed entries).

Sub-pathway: L-glutamate 5-semialdehyde from L-glutamate
Step 1 of 2: glutamate 5-kinase (EC 2.7.2.11). Genes: proB (SAMN05446927_3687, A0A7Z7I708)
  L-glutamate + ATP = L-glutamyl 5-phosphate + ADP [RHEA:14877]
Step 2 of 2: glutamate-5-semialdehyde dehydrogenase (EC 1.2.1.41). Genes: proA (SAMN05446927_3753, A0A7Z7I821)
  L-glutamate 5-semialdehyde + phosphate + NADP(+) = L-glutamyl 5-phosphate + NADPH + H(+) [RHEA:19541]

Sub-pathway: L-proline from L-glutamate 5-semialdehyde
Step 1 of 1: pyrroline-5-carboxylate reductase (EC 1.5.1.2). Genes: proC (SAMN05446927_5996, A0A7Z7IB85)
  L-proline + NADP(+) = (S)-1-pyrroline-5-carboxylate + NADPH + 2 H(+) [RHEA:14109]
  L-proline + NAD(+) = (S)-1-pyrroline-5-carboxylate + NADH + 2 H(+) [RHEA:14105]

Pathway: L-proline biosynthesis (amino-acid biosynthesis) in Caballeronia arationis.
